Organism: Monopterus albus. Proteins placed by automatic annotation (unreviewed entries).

Member: 3-hydroxyacyl-[acyl-carrier-protein] dehydratase (EC 4.2.1.59); 3-oxoacyl-[acyl-carrier-protein] reductase (EC 1.1.1.100); beta-ketoacyl-[acyl-carrier-protein] synthase I (EC 2.3.1.41); [acyl-carrier-protein] S-malonyltransferase (EC 2.3.1.39); enoyl-[acyl-carrier-protein] reductase (NADPH, Re-specific) (EC 1.3.1.39); enoyl-[acyl-carrier-protein] reductase (EC 1.3.1.104); oleoyl-[acyl-carrier-protein] hydrolase (EC 3.1.2.14); [acyl-carrier-protein] S-acetyltransferase (EC 2.3.1.38). Genes: ENSMALG00000015020.1 (A0A3Q3JY23)
  a (3R)-hydroxyacyl-[ACP] = a (2E)-enoyl-[ACP] + H2O [RHEA:13097]
  (3R)-hydroxydecanoyl-[ACP] = (2E)-decenoyl-[ACP] + H2O [RHEA:41860]
  a (3R)-hydroxyacyl-[ACP] + NADP(+) = a 3-oxoacyl-[ACP] + NADPH + H(+) [RHEA:17397]
  a fatty acyl-[ACP] + malonyl-[ACP] + H(+) = a 3-oxoacyl-[ACP] + holo-[ACP] + CO2 [RHEA:22836]
  holo-[ACP] + malonyl-CoA = malonyl-[ACP] + CoA [RHEA:41792]
  decanoyl-[ACP] + malonyl-[ACP] + H(+) = 3-oxododecanoyl-[ACP] + holo-[ACP] + CO2 [RHEA:41868]
  tetradecanoyl-[ACP] + malonyl-[ACP] + H(+) = 3-oxohexadecanoyl-[ACP] + holo-[ACP] + CO2 [RHEA:41900]
  hexanoyl-[ACP] + malonyl-[ACP] + H(+) = 3-oxooctanoyl-[ACP] + holo-[ACP] + CO2 [RHEA:41836]
  octanoyl-[ACP] + malonyl-[ACP] + H(+) = 3-oxodecanoyl-[ACP] + holo-[ACP] + CO2 [RHEA:41852]
  dodecanoyl-[ACP] + malonyl-[ACP] + H(+) = 3-oxotetradecanoyl-[ACP] + holo-[ACP] + CO2 [RHEA:41884]
  butanoyl-[ACP] + malonyl-[ACP] + H(+) = 3-oxohexanoyl-[ACP] + holo-[ACP] + CO2 [RHEA:41820]
  a 2,3-saturated acyl-[ACP] + NADP(+) = a (2E)-enoyl-[ACP] + NADPH + H(+) [RHEA:22564]
  (3R)-hydroxyhexadecanoyl-[ACP] = (2E)-hexadecenoyl-[ACP] + H2O [RHEA:41908]
  3-oxohexanoyl-[ACP] + NADPH + H(+) = (3R)-hydroxyhexanoyl-[ACP] + NADP(+) [RHEA:41824]
  hexadecanoyl-[ACP] + malonyl-[ACP] + H(+) = 3-oxooctadecanoyl-[ACP] + holo-[ACP] + CO2 [RHEA:41916]
  (3R)-hydroxyhexanoyl-[ACP] = (2E)-hexenoyl-[ACP] + H2O [RHEA:41828]
  3-oxodecanoyl-[ACP] + NADPH + H(+) = (3R)-hydroxydecanoyl-[ACP] + NADP(+) [RHEA:41856]
  (3R)-hydroxytetradecanoyl-[ACP] = (2E)-tetradecenoyl-[ACP] + H2O [RHEA:41892]
  3-oxooctanoyl-[ACP] + NADPH + H(+) = (3R)-hydroxyoctanoyl-[ACP] + NADP(+) [RHEA:41840]
  3-oxobutanoyl-[ACP] + NADPH + H(+) = (3R)-hydroxybutanoyl-[ACP] + NADP(+) [RHEA:41804]
  (3R)-hydroxydodecanoyl-[ACP] = (2E)-dodecenoyl-[ACP] + H2O [RHEA:41876]
  (2E)-butenoyl-[ACP] + NADPH + H(+) = butanoyl-[ACP] + NADP(+) [RHEA:41812]
  (3R)-hydroxybutanoyl-[ACP] = (2E)-butenoyl-[ACP] + H2O [RHEA:41808]
  3-oxohexadecanoyl-[ACP] + NADPH + H(+) = (3R)-hydroxyhexadecanoyl-[ACP] + NADP(+) [RHEA:41904]
  (3R)-hydroxyoctanoyl-[ACP] = (2E)-octenoyl-[ACP] + H2O [RHEA:41844]
  tetradecanoyl-[ACP] + H2O = tetradecanoate + holo-[ACP] + H(+) [RHEA:30123]
  3-oxooctadecanoyl-[ACP] + NADPH + H(+) = (3R)-hydroxyoctadecanoyl-[ACP] + NADP(+) [RHEA:41920]
  hexadecanoyl-[ACP] + H2O = hexadecanoate + holo-[ACP] + H(+) [RHEA:41932]
  holo-[ACP] + acetyl-CoA = acetyl-[ACP] + CoA [RHEA:41788]
  3-oxododecanoyl-[ACP] + NADPH + H(+) = (3R)-hydroxydodecanoyl-[ACP] + NADP(+) [RHEA:41872]
  (2E)-tetradecenoyl-[ACP] + NADPH + H(+) = tetradecanoyl-[ACP] + NADP(+) [RHEA:41896]
  (2E)-octenoyl-[ACP] + NADPH + H(+) = octanoyl-[ACP] + NADP(+) [RHEA:41848]
  (3R)-hydroxyoctadecanoyl-[ACP] = (2E)-octadecenoyl-[ACP] + H2O [RHEA:41924]
  (2E)-octadecenoyl-[ACP] + NADPH + H(+) = octadecanoyl-[ACP] + NADP(+) [RHEA:41928]
  acetyl-[ACP] + malonyl-[ACP] + H(+) = 3-oxobutanoyl-[ACP] + holo-[ACP] + CO2 [RHEA:41800]
  3-oxotetradecanoyl-[ACP] + NADPH + H(+) = (3R)-hydroxytetradecanoyl-[ACP] + NADP(+) [RHEA:41888]
  (2E)-decenoyl-[ACP] + NADPH + H(+) = decanoyl-[ACP] + NADP(+) [RHEA:41864]
  (2E)-dodecenoyl-[ACP] + NADPH + H(+) = dodecanoyl-[ACP] + NADP(+) [RHEA:41880]
  (2E)-hexenoyl-[ACP] + NADPH + H(+) = hexanoyl-[ACP] + NADP(+) [RHEA:41832]
  (2E)-hexadecenoyl-[ACP] + NADPH + H(+) = hexadecanoyl-[ACP] + NADP(+) [RHEA:41912]
Member: very-long-chain 3-oxoacyl-CoA synthase (EC 2.3.1.199). Genes: ELOVL1 (A0A3Q3JYD7), ELOVL7 (A0A3Q3K2E8), ELOVL4 (A0A3Q3KML4)
  a very-long-chain acyl-CoA + malonyl-CoA + H(+) = a very-long-chain 3-oxoacyl-CoA + CO2 + CoA [RHEA:32727]
Member: very-long-chain 3-oxoacyl-CoA synthase (EC 2.3.1.199). Genes: ELOVL6 (A0A3Q3JAG2)
  a very-long-chain acyl-CoA + malonyl-CoA + H(+) = a very-long-chain 3-oxoacyl-CoA + CO2 + CoA [RHEA:32727]
  hexadecanoyl-CoA + malonyl-CoA + H(+) = 3-oxooctadecanoyl-CoA + CO2 + CoA [RHEA:35315]
  (9Z)-octadecenoyl-CoA + malonyl-CoA + H(+) = 3-oxo-(11Z)-eicosenoyl-CoA + CO2 + CoA [RHEA:36511]
  (9Z,12Z,15Z)-octadecatrienoyl-CoA + malonyl-CoA + H(+) = (11Z,14Z,17Z)-3-oxoeicosatrienoyl-CoA + CO2 + CoA [RHEA:36523]
  (9Z,12Z)-octadecadienoyl-CoA + malonyl-CoA + H(+) = (11Z,14Z)-3-oxoicosa-11,14-dienoyl-CoA + CO2 + CoA [RHEA:36503]
  (9Z)-hexadecenoyl-CoA + malonyl-CoA + H(+) = 3-oxo-(11Z)-octadecenoyl-CoA + CO2 + CoA [RHEA:39675]
  dodecanoyl-CoA + malonyl-CoA + H(+) = 3-oxotetradecanoyl-CoA + CO2 + CoA [RHEA:60140]
  tetradecanoyl-CoA + malonyl-CoA + H(+) = 3-oxohexadecanoyl-CoA + CO2 + CoA [RHEA:39167]
Member: very-long-chain 3-oxoacyl-CoA synthase (EC 2.3.1.199). Genes: ELOVL6 (A0A3Q3JDS8)
  a very-long-chain acyl-CoA + malonyl-CoA + H(+) = a very-long-chain 3-oxoacyl-CoA + CO2 + CoA [RHEA:32727]
  hexadecanoyl-CoA + malonyl-CoA + H(+) = 3-oxooctadecanoyl-CoA + CO2 + CoA [RHEA:35315]
  dodecanoyl-CoA + malonyl-CoA + H(+) = 3-oxotetradecanoyl-CoA + CO2 + CoA [RHEA:60140]
  tetradecanoyl-CoA + malonyl-CoA + H(+) = 3-oxohexadecanoyl-CoA + CO2 + CoA [RHEA:39167]
Member: [acyl-carrier-protein] S-malonyltransferase (EC 2.3.1.39). Genes: ENSMALG00000010723.1 (A0A3Q3J987), ENSMALG00000012862.1 (A0A3Q3JGK3), ENSMALG00000012876.1 (A0A3Q3JTV5)
  holo-[ACP] + malonyl-CoA = malonyl-[ACP] + CoA [RHEA:41792]
Member: very-long-chain (3R)-3-hydroxyacyl-CoA dehydratase (EC 4.2.1.134). Genes: ENSMALG00000002334.1 (A0A3Q3IFV3), ENSMALG00000008176.1 (A0A3Q3IZZ1), ENSMALG00000007350.1 (A0A3Q3J9Y3), ENSMALG00000020107.1 (A0A3Q3K607), ENSMALG00000019737.1 (A0A3Q3KGU0)
  a very-long-chain (3R)-3-hydroxyacyl-CoA = a very-long-chain (2E)-enoyl-CoA + H2O [RHEA:45812]
  (3R)-hydroxyhexadecanoyl-CoA = (2E)-hexadecenoyl-CoA + H2O [RHEA:39159]

Pathway: fatty acid biosynthesis (lipid metabolism) in Monopterus albus.
